A KEGG organism pathway
Organism: Mycoplasmopsis fermentans M64 (Prokaryotes > Bacteria > Mycoplasmatota > Mycoplasmopsis)
Genes are placed on KEGG's reference pathway by orthology. The organism may not use every step.

Reactions
- Adenylyl-[sulfur-carrier protein] => Thiocarboxy-[sulfur-carrier protein]. [Enzyme]-S-sulfanylcysteine + Adenylyl-[sulfur-carrier protein] + Reduced acceptor <=> AMP + Thiocarboxy-[sulfur-carrier protein] + [Enzyme]-cysteine + Acceptor (R07461, EC 2.8.1.4). Catalysed by tRNA uracil 4-sulfurtransferase: thiI (MfeM64YM_0744).
- Thiamin monophosphate => Thiamine. Thiamin monophosphate + H2O <=> Thiamine + Orthophosphate (R02135, EC 3.1.3.100). Catalysed by ribosome biogenesis GTPase / thiamine phosphate phosphatase: rsgA (MfeM64YM_0906).
- Thiamin diphosphate => Thiamin monophosphate. Thiamin diphosphate + H2O <=> Thiamin monophosphate + Orthophosphate (R00615, EC 3.6.1.-). Catalysed by ribosome biogenesis GTPase / thiamine phosphate phosphatase: rsgA.
- Thiamin diphosphate => Thiamin triphosphate. Thiamin diphosphate + ADP <=> Thiamin triphosphate + AMP (R11319, EC 2.7.4.3). Catalysed by adenylate kinase: adk (MfeM64YM_0741).

This pathway is Thiamine metabolism - Mycoplasmopsis fermentans M64.
KEGG pathway mfm00730
Class: Metabolism > Metabolism of cofactors and vitamins
